EMBL GEMs Methylobrevis pamukkalensis PK2, a genome-scale metabolic model of Methylobrevis pamukkalensis PK2: subsystems with one or two reactions
The model file names no subsystems; reactions are grouped by the subsystem or pathway that their identifiers have in BiGG, VMH, KEGG or MetaCyc, so a group may be only a fragment of its pathway.

1. 5 carboxymethyl 2 hydroxymuconate delta isomerase, EC 5.3.3.10
   5-Carboxymethyl-2-hydroxymuconate -> 5-Carboxy-2-oxohept-3-enedioate  (cytosol)
2. 2-hydroxyhepta-2,4-diene-1,7-dioate isomerase
   2-Hydroxyhepta-2-4-dienedioate <-> 2-Oxohept-3-ene-1,7-dioate  (cytosol)
   Genes: WP_069308500.1
Subsystem: Tyrosine metabolism

1. Acetyl-CoA synthase (propionate), EC 6.2.1.17
   ATP + CoA + Propionate (n-C3:0) -> AMP + Propanoyl-CoA + Diphosphate  (cytosol)
   Genes: WP_069305340.1
2. Propionyl-CoA carboxylase, EC 6.4.1.3
   ATP + Bicarbonate + Propanoyl-CoA -> ADP + H+ + (S)-Methylmalonyl-CoA + Phosphate  (cytosol)
Subsystem: Propanoate metabolism

1. Phosphoribosylaminoimidazole carboxylase  ATP dependent
   5-amino-1-(5-phospho-D-ribosyl)imidazole + ATP + CO2 + H2O -> 5-amino-1-(5-phospho-D-ribosyl)imidazole-4-carboxylate + ADP + 2 H+ + Phosphate  (cytosol)
   Genes: WP_069308379.1 and WP_069308380.1
Subsystem: Purine metabolism (De novo)

1. Phosphoribosylaminoimidazole carboxylase, EC 4.1.1.21
   5-amino-1-(5-phospho-D-ribosyl)imidazole + CO2 <-> 5-amino-1-(5-phospho-D-ribosyl)imidazole-4-carboxylate + H+  (cytosol)
   Genes: WP_069308379.1 and WP_069308380.1
Subsystem: IMP Biosynthesis

1. Pyruvate dehydrogenase (dihydrolipoamide dehydrogenase) reversible, EC 1.8.1.4
   NAD+ + Dihydrolipoamide -> H+ + NADH + Lipoamide  (cytosol)
   Genes: WP_069306841.1
2. Oxoglutarate dehydrogenase (lipoamide), EC 1.2.4.2
   2-Oxoglutarate + H+ + Lipoamide <-> CO2 + S Succinyldihydrolipoamide  (cytosol)
Subsystem: TCA cycle

1. Alcohol dehydrogenase  glycerol  NADP, EC 1.1.1.72
   D-Glyceraldehyde + H+ + NADPH -> Glycerol + NADP+  (cytosol)
   Genes: WP_069306483.1 or WP_069306942.1
2. Dihydroxyacetone kinase, EC 2.7.1.29
   ATP + Dihydroxyacetone -> ADP + Dihydroxyacetone phosphate + H+  (cytosol)
   Genes: WP_069305815.1
Subsystem: Glycerolipid metabolism

1. Anthranilate synthase 2, EC 4.1.3.27
   Chorismate + Ammonium -> Anthranilate + H+ + H2O + Pyruvate  (cytosol)
Subsystem: Phenylalanine, tyrosine and tryptophan biosynthesis

1. Benzoate CoA ligase, EC 6.2.1.25
   ATP + CoA + 4 H+ + Benzoate -> AMP + Diphosphate + Benzoyl-CoA  (cytosol)
2. Benzoylsuccinyl-CoA thiolase
   CoA + 4 H+ + O-Succinylbenzoyl-CoA <-> Succinyl-CoA + Benzoyl-CoA  (cytosol)
Subsystem: Aromatic Compound degradation

1. Betaine-aldehyde dehydrogenase, EC 1.2.1.8
   Betaine aldehyde + H2O + NADP+ -> Glycine betaine + 2 H+ + NADPH  (cytosol)
   Genes: WP_069307628.1
2. CHOLINE-SULFATASE-RXN, EC 3.1.6.6
   H2O + Choline sulfate -> Choline + H+ + Sulfate  (cytosol)
   Genes: WP_069305850.1
Subsystem: Alternate Carbon and Nitrogen source, Amines and Polyamines Metabolism

1. Choline dehydrogenase, EC 1.1.1.1
   Choline + NAD+ -> Betaine aldehyde + H+ + NADH  (cytosol)
   Genes: WP_069306308.1 or WP_069308520.1 or WP_083255531.1
Subsystem: Other Amino Acid Metabolism

1. Choline dehydrogenase  FAD dependent, EC 1.1.99.1
   Choline + FAD -> Betaine aldehyde + FADH2  (cytosol)
   Genes: WP_069308520.1
Subsystem: Other function

1. Deoxyadenosine kinase, EC 2.7.1.76
   ATP + Deoxyadenosine -> ADP + DAMP + H+  (cytosol)
2. Gnnuc, EC 3.2.2.8
   Guanosine + H2O -> Guanine + D-Ribose  (cytosol)
   Genes: WP_069307388.1
Subsystem: Purine metabolism

1. Fatty acid  CoA ligase  tetradecanoate
   ATP + CoA + Tetradecanoate (n-C14:0) -> AMP + Diphosphate + Tetradecanoyl-CoA (n-C14:0CoA)  (cytosol)
   Genes: WP_083255421.1
Subsystem: Fatty Acid Degradation

1. Formate dehydrogenase, EC 1.2.1.2
   Formate + NAD+ -> CO2 + NADH  (cytosol)
   Genes: WP_069306137.1 and WP_069307294.1
Subsystem: Methane metabolism

1. Glycerol-3-phosphate dehydrogenase (FAD), EC 1.1.99.5
   FAD + Glycerol 3-phosphate -> Dihydroxyacetone phosphate + FADH2  (cytosol)
   Genes: WP_083255845.1
2. Inositol 2-dehydrogenase, EC 1.1.1.18
   Myo-Inositol + NAD+ -> H+ + NADH + 2-Inosose  (cytosol)
   Genes: WP_069307160.1 or WP_069307263.1
Subsystem: Central Metabolism

1. Galactose 1 phosphate uridylyltransferase, EC 2.7.7.64
   Alpha-D-Galactose 1-phosphate + H+ + UTP <-> Diphosphate + UDPgalactose  (cytosol)
Subsystem: Galactose metabolism

1. D-glucarate transport via proton symport, reversible
   D-Glucarate [extracellular space] + H+ [extracellular space] <-> D-Glucarate [cytosol] + H+ [cytosol]
Subsystem: Putative Transporters

1. Glycolate dehydrogenase (NAD), EC 1.1.1.79
   Glyoxylate + H+ + NADH -> Glycolate + NAD+  (cytosol)
   Genes: WP_069305538.1 or WP_069305669.1 or WP_069306815.1
2. Glycolate dehydrogenase (NADP), EC 1.1.1.79
   Glyoxylate + H+ + NADPH -> Glycolate + NADP+  (cytosol)
   Genes: WP_069305538.1 or WP_069305669.1 or WP_069306815.1
Subsystem: Glyoxylate Metabolism

1. Potassium transport out via proton antiport
   Potassium [cytosol] + H+ [extracellular space] -> H+ [cytosol] + Potassium [extracellular space]
   Genes: WP_069308065.1 or WP_069308066.1 or WP_069308068.1 or WP_069308069.1 or WP_069308070.1
Subsystem: Channel-type facilitator

1. Alpha glucosidase, EC 3.2.1.20
   H2O + Maltose -> 2 D-Glucose  (cytosol)
   Genes: WP_069307928.1
Subsystem: Starch and sucrose metabolism

1. Myo Inositol 1 phosphate synthase, EC 5.5.1.4
   D-Glucose 6-phosphate -> 1D-myo-Inositol 1-phosphate  (cytosol)
   Genes: WP_069305371.1
Subsystem: Inositol phosphate metabolism

1. NADH dehydrogenase  Menaquinone 7  no proton
   H+ + NADH + Menaquinone 7 -> NAD+ + Menaquinol 7  (cytosol)
   Genes: WP_083255705.1
2. Nitrate reductase
   2 H+ [cytosol] + Nitrate [cytosol] + Menaquinol 7 [cytosol] -> H2O [cytosol] + Nitrite [cytosol] + 2 H+ [extracellular space] + Menaquinone 7 [cytosol]
Subsystem: Membrane bioenergetics

1. NAPRTase, EC 2.4.2.11
   H+ + Nicotinate + 5-Phospho-alpha-D-ribose 1-diphosphate -> Nicotinate D-ribonucleotide + Diphosphate  (cytosol)
   Genes: WP_069307100.1
Subsystem: Nicotinate and nicotinamide metabolism

1. Ammomnium proton dissociation
   H+ + Ammonia <-> Ammonium  (cytosol)
   Genes: none (spontaneous)
Subsystem: Other

1. Nucleoside-triphosphatase (ATP), EC 3.6.4.9
   ATP + H2O -> ADP + H+ + Phosphate  (cytosol)
   Genes: WP_069305761.1 or WP_069307478.1 or WP_069308326.1
2. ATP maintenance requirement, EC 3.6.1.15, 3.6.1.3, 3.6.1.5
   ATP + H2O -> ADP + H+ + Phosphate  (cytosol)
   Genes: none (spontaneous)
Subsystem: Biomass and maintenance functions

1. Ornithine transacetylase, EC 2.3.1.35
   N2-Acetyl-L-ornithine + L-Glutamate <-> N-Acetyl-L-glutamate + Ornithine  (cytosol)
   Genes: WP_069305341.1
2. Phosphoserine:homoserine phosphotransferase
   L-Homoserine + O-Phospho-L-serine -> O-Phospho-L-homoserine + L-Serine  (cytosol)
Subsystem: Amino Acid Metabolism

1. Polyphosphate kinase
   ATP + Diphosphate -> ADP + Inorganic triphosphate  (cytosol)
   Genes: WP_083255741.1
2. Polyphosphate kinase
   ATP + Phosphate -> ADP + Diphosphate  (cytosol)
   Genes: WP_083255741.1
Subsystem: Respiration

1. Pyridoxine oxidase, EC 1.4.3.5
   O2 + Pyridoxine -> Hydrogen peroxide + Pyridoxal  (cytosol)
   Genes: WP_069307395.1
Subsystem: Vitamin B6 metabolism

1. Pyridoxal oxidase, EC 1.4.3.5
   2 Hydrogen peroxide + Pyridoxamine -> 2 H2O + Ammonium + 0.5 O2 + Pyridoxal  (cytosol)
   Genes: WP_069307395.1
Subsystem: Pyridoxine Metabolism

1. D sorbitol transport in via proton symport
   H+ [extracellular space] + D-Sorbitol [extracellular space] -> H+ [cytosol] + D-Sorbitol [cytosol]
Subsystem: Secondary transporters

1. Serine-pyruvate aminotransferase, EC 2.6.1.51
   Pyruvate + L-Serine <-> L-Alanine + Hydroxypyruvate  (cytosol)
   Genes: WP_069307336.1
Subsystem: Alanine, aspartate and glutamate metabolism

1. Succinyl-coA reductase (NADPH), EC 1.2.1.76
   H+ + NADPH + Succinyl-CoA <-> CoA + NADP+ + Succinic semialdehyde  (cytosol)
Subsystem: Oxidoreduction of electron transfer metabolites

1. Succinate transport via ABC system
   ATP [cytosol] + H2O [cytosol] + Succinate [extracellular space] -> ADP [cytosol] + H+ [cytosol] + Phosphate [cytosol] + Succinate [cytosol]
   Genes: WP_069307585.1
Subsystem: SUCC transport

1. Sucrose transport in via ABC transport
   ATP [cytosol] + H2O [cytosol] + Sucrose [extracellular space] -> ADP [cytosol] + H+ [cytosol] + Phosphate [cytosol] + Sucrose [cytosol]
Subsystem: SUC transport

1. DTDP-4-dehydrorhamnose reductase, EC 1.1.1.133
   DTDP-L-rhamnose + NADP+ <-> DTDP-4-dehydro-6-deoxy-L-mannose + H+ + NADPH  (cytosol)
Subsystem: Lipopolysaccharide biosynthesis

1. Hydrogen peroxide reductase (thioredoxin), EC 1.11.1.16
   Hydrogen peroxide + Reduced thioredoxin -> 2 H2O + Oxidized thioredoxin  (cytosol)
   Genes: WP_069307380.1 and WP_069307594.1
Subsystem: Cofactor and Prosthetic Group Metabolism

1. Thiaminase, EC 3.5.99.2
   H2O + Thiamin -> 4-Amino-5-hydroxymethyl-2-methylpyrimidine + 4-Methyl-5-(2-hydroxyethyl)-thiazole + H+  (cytosol)
   Genes: WP_069306274.1 or WP_069308063.1
Subsystem: Thiamine metabolism

1. Tryptophan transaminase, EC 2.6.1.27
   2-Oxoglutarate + L-Tryptophan <-> L-Glutamate + Indolepyruvate  (cytosol)
   Genes: WP_069305512.1 or WP_069305975.1 or WP_069307264.1
Subsystem: Tryptophan metabolism

1. Urease, EC 3.5.1.5
   2 H+ + H2O + Urea -> CO2 + 2 Ammonium  (cytosol)
Subsystem: UREA CYCLE

1. Urea transport via ABC system (periplasm)
   ATP [cytosol] + H2O [cytosol] + Urea [periplasm] -> ADP [cytosol] + H+ [cytosol] + Phosphate [cytosol] + Urea [cytosol]
   Genes: WP_069305582.1 and WP_069305627.1 and WP_069305628.1 and WP_069305629.1 and WP_069305630.1
Subsystem: Transport, ABC system

1. Vanillateoxygen oxidoreductase  demethylating, EC 1.14.13.82
   H+ + NADH + O2 + Vanillate -> Formaldehyde + H2O + NAD+ + 3,4-Dihydroxybenzoate  (cytosol)
   Genes: WP_069305547.1 and WP_069306031.1
Subsystem: Aromatic Compounds Degradation, B Ketoadipate pathway